One subsystem of EMBL GEMs Lactobacillus ginsenosidimutans EMML 3041, a genome-scale metabolic model of Lactobacillus ginsenosidimutans EMML 3041: 12 reactions and 12 genes.
The model file names no subsystems; reactions are grouped by the subsystem or pathway that their identifiers have in BiGG, VMH, KEGG or MetaCyc, so a group may be only a fragment of its pathway.

1. Calcium transport via ABC system, EC 3.6.3.8
   ATP [cytosol] + H2O [cytosol] + Calcium [extracellular space] => ADP [cytosol] + Calcium [cytosol] + H+ [cytosol] + Phosphate [cytosol]
   Genes: WP_048705945.1

2. Cytochrome oxidase bo3 (ubiquinol-8: 4 protons) (periplasm)
   4 H+ [cytosol] + 0.5 O2 [cytosol] + Ubiquinol-8 [cytosol] => H2O [cytosol] + Ubiquinone-8 [cytosol] + 4 H+ [periplasm]

3. Glycerol-3-phosphate dehydrogenase (ubiquinone-8)
   Glycerol 3-phosphate + Ubiquinone-8 => Dihydroxyacetone phosphate + Ubiquinol-8  (cytosol)
   Genes: WP_048704151.1

4. NADPH Quinone Reductase (Ubiquinone-8)
   H+ + NADPH + Ubiquinone-8 => NADP+ + Ubiquinol-8  (cytosol)
   Genes: WP_048703284.1

5. Nitrate reductase (Ubiquinol-8)
   2 H+ [cytosol] + Nitrate [cytosol] + Ubiquinol-8 [cytosol] => H2O [cytosol] + Nitrite [cytosol] + Ubiquinone-8 [cytosol] + 2 H+ [extracellular space]
   Genes: WP_048705453.1 and WP_048705455.1 and WP_048705457.1 and WP_048705459.1

6. Pyruvate oxidase
   H2O + Pyruvate + Ubiquinone-8 => Acetate + CO2 + Ubiquinol-8  (cytosol)
   Genes: WP_048704458.1

7. QRr
   H+ + NADPH + Ubiquinone => NADP+ + Ubiquinol  (cytosol)
   Genes: WP_048705482.1

8. Thioredoxin reductase (NADPH), EC 1.8.1.9
   H+ + NADPH + Oxidized thioredoxin => NADP+ + Reduced thioredoxin  (cytosol)
   Genes: WP_048703806.1 or WP_048705207.1 or WP_048706103.1

9. Dimethyl sulfoxide reductase (Demethylmenaquinol 8)
   2-Demethylmenaquinol 8 [cytosol] + Dimethyl sulfoxide [extracellular space] => 2-Demethylmenaquinone 8 [cytosol] + Dimethyl sulfide [extracellular space] + H2O [extracellular space]

10. Glycerol-3-phosphate dehydrogenase (demethylmenaquinone-8), EC 1.1.99.5
   2-Demethylmenaquinone 8 + Glycerol 3-phosphate => 2-Demethylmenaquinol 8 + Dihydroxyacetone phosphate  (cytosol)
   Genes: WP_048704151.1

11. Glycerol-3-phosphate dehydrogenase (menaquinone-8)
   Glycerol 3-phosphate + Menaquinone 8 => Dihydroxyacetone phosphate + Menaquinol 8  (cytosol)
   Genes: WP_048704151.1

12. Nitrate reductase (Menaquinol-8)
   2 H+ [cytosol] + Menaquinol 8 [cytosol] + Nitrate [cytosol] => H2O [cytosol] + Menaquinone 8 [cytosol] + Nitrite [cytosol] + 2 H+ [extracellular space]
   Genes: WP_048705453.1 and WP_048705455.1 and WP_048705457.1 and WP_048705459.1

Subsystem: Oxidative Phosphorylation